NAD(+) biosynthesis in Mus musculus

Class: Cofactor biosynthesis. Proteins placed by automatic annotation (unreviewed entries).

Sub-pathway: nicotinamide D-ribonucleotide from 5-phospho-alpha-D-ribose 1-diphosphate and nicotinamide
Step 1 of 1: nicotinamide phosphoribosyltransferase (EC 2.4.2.12). Genes: Nampt (Q3TLX1)
  beta-nicotinamide D-ribonucleotide + diphosphate = 5-phospho-alpha-D-ribose 1-diphosphate + nicotinamide + H(+) [RHEA:16149]

Sub-pathway: nicotinate D-ribonucleotide from nicotinate
Step 1 of 1: nicotinate phosphoribosyltransferase (EC 6.3.4.21). Genes: Naprt (A0A2R8VHP2)
  5-phospho-alpha-D-ribose 1-diphosphate + nicotinate + ATP + H2O = nicotinate beta-D-ribonucleotide + ADP + phosphate + diphosphate [RHEA:36163]

Sub-pathway: deamido-NAD(+) from nicotinate D-ribonucleotide
Step 1 of 1: nicotinate-nucleotide adenylyltransferase (EC 2.7.7.18); nicotinamide-nucleotide adenylyltransferase (EC 2.7.7.1). Genes: Nmnat3 (Q3V3C7), Nmnat1 (Q3V449), Q3V455, Nmnat2 (Q5HZI3)
  nicotinate beta-D-ribonucleotide + ATP + H(+) = deamido-NAD(+) + diphosphate [RHEA:22860]
  beta-nicotinamide D-ribonucleotide + ATP + H(+) = diphosphate + NAD(+) [RHEA:21360]

Sub-pathway: NAD(+) from deamido-NAD(+) (L-Gln route)
Step 1 of 1: NAD(+) synthase (glutamine-hydrolyzing) (EC 6.3.5.1). Genes: Nadsyn1 (G5E8V4)
  deamido-NAD(+) + L-glutamine + ATP + H2O = L-glutamate + AMP + diphosphate + NAD(+) + H(+) [RHEA:24384]

Sub-pathway: quinolinate from L-kynurenine
Step 2 of 3: kynureninase (EC 3.7.1.3). Genes: Kynu (F7BY26)
  L-kynurenine + H2O = anthranilate + L-alanine + H(+) [RHEA:16813]
  3-hydroxy-L-kynurenine + H2O = 3-hydroxyanthranilate + L-alanine + H(+) [RHEA:25143]
Step 2 of 3: kynureninase (EC 3.7.1.3). Genes: Kynu (A2ARD6)
  3-hydroxy-L-kynurenine + H2O = 3-hydroxyanthranilate + L-alanine + H(+) [RHEA:25143]
  L-kynurenine + H2O = anthranilate + L-alanine + H(+) [RHEA:16813]

Not placed at a step:
Other members. Genes: Nmnat3 (F7BE14)
